Triacylglycerol degradation in Chinchilla lanigera

Class: Glycerolipid metabolism. Proteins placed by automatic annotation (unreviewed entries).

Member: triacylglycerol lipase (EC 3.1.1.3); hormone-sensitive lipase (EC 3.1.1.79). Genes: LIPE (A0A8C2UQS0)
  a triacylglycerol + H2O = a diacylglycerol + a fatty acid + H(+) [RHEA:12044]
  1-(9Z-octadecenoyl)-glycerol + H2O = glycerol + (9Z)-octadecenoate + H(+) [RHEA:38487]
  1,2,3-tri-(9Z-octadecenoyl)-glycerol + H2O = di-(9Z)-octadecenoylglycerol + (9Z)-octadecenoate + H(+) [RHEA:38575]
  1,2-di-(9Z-octadecenoyl)-glycerol + (9Z)-octadecenoate + H(+) = 1,2,3-tri-(9Z-octadecenoyl)-glycerol + H2O [RHEA:38379]
  2-(9Z-octadecenoyl)-glycerol + H2O = glycerol + (9Z)-octadecenoate + H(+) [RHEA:38491]
  2-(5Z,8Z,11Z,14Z-eicosatetraenoyl)-glycerol + H2O = glycerol + (5Z,8Z,11Z,14Z)-eicosatetraenoate + H(+) [RHEA:26132]
  all-trans-retinyl hexadecanoate + H2O = all-trans-retinol + hexadecanoate + H(+) [RHEA:13933]
  1,2-di-(9Z-octadecenoyl)-glycerol + H2O = (9Z-octadecenoyl)-glycerol + (9Z)-octadecenoate + H(+) [RHEA:38455]
  1-O-hexadecyl-2-acetyl-sn-glycerol + H2O = 1-O-hexadecyl-sn-glycerol + acetate + H(+) [RHEA:38563]
  1,3-di-(9Z-octadecenoyl)-glycerol + H2O = 1-(9Z-octadecenoyl)-glycerol + (9Z)-octadecenoate + H(+) [RHEA:39939]
  a diacylglycerol + H2O = a monoacylglycerol + a fatty acid + H(+) [RHEA:32731]
  cholesteryl (9Z-octadecenoate) + H2O = cholesterol + (9Z)-octadecenoate + H(+) [RHEA:33875]
  a monoacylglycerol + H2O = glycerol + a fatty acid + H(+) [RHEA:15245]
  2,3-di-(9Z)-octadecenoyl-sn-glycerol + H2O = 2-(9Z-octadecenoyl)-glycerol + (9Z)-octadecenoate + H(+) [RHEA:38383]
  1,2-di-(9Z-octadecenoyl)-glycerol + H2O = 2-(9Z-octadecenoyl)-glycerol + (9Z)-octadecenoate + H(+) [RHEA:38659]
  1,2-di-(9Z-octadecenoyl)-sn-glycerol + H2O = (9Z-octadecenoyl)-glycerol + (9Z)-octadecenoate + H(+) [RHEA:39935]
